Fatty acid beta-oxidation in Silvimonas terrae

Class: Lipid metabolism. Proteins placed by automatic annotation (unreviewed entries).

Member: long-chain-acyl-CoA dehydrogenase (EC 1.3.8.8); medium-chain acyl-CoA dehydrogenase (EC 1.3.8.7). Genes: HNQ50_004360 (A0A840RN40)
  a long-chain 2,3-saturated fatty acyl-CoA + oxidized [electron-transfer flavoprotein] + H(+) = a long-chain (2E)-enoyl-CoA + reduced [electron-transfer flavoprotein] [RHEA:17721]
  a medium-chain 2,3-saturated fatty acyl-CoA + oxidized [electron-transfer flavoprotein] + H(+) = a medium-chain (2E)-enoyl-CoA + reduced [electron-transfer flavoprotein] [RHEA:14477]
Member: 3-hydroxyacyl-CoA dehydrogenase (EC 1.1.1.35). Genes: HNQ50_004362 (A0A840RLW8)
  a (3S)-3-hydroxyacyl-CoA + NAD(+) = a 3-oxoacyl-CoA + NADH + H(+) [RHEA:22432]
